One subsystem of EMBL GEMs Tenacibaculum dicentrarchi AY7486TD, a genome-scale metabolic model of Tenacibaculum dicentrarchi AY7486TD: 32 reactions and 19 genes.
The model file names no subsystems; reactions are grouped by the subsystem or pathway that their identifiers have in BiGG, VMH, KEGG or MetaCyc, so a group may be only a fragment of its pathway.

1. 2 Phosphoglycolate transport inout via proton symport
   H+ [extracellular space] + 2-Phosphoglycolate [extracellular space] ⇌ 2-Phosphoglycolate [cytosol] + H+ [cytosol]

2. 4-hydroxy-L-threonine transport
   4-Hydroxy-L-threonine [extracellular space] ⇌ 4-Hydroxy-L-threonine [periplasm]
   Genes: WP_058885373.1

3. 4 aminobenzoate extracellular to cytosol
   4-Aminobenzoate [extracellular space] ⇌ 4-Aminobenzoate [cytosol]

4. Adenosine transport in via proton symport
   Adenosine [extracellular space] + H+ [extracellular space] → Adenosine [cytosol] + H+ [cytosol]
   Genes: WP_058885960.1

5. L aspartate reversible transport via proton symport
   L-Aspartate [extracellular space] + H+ [extracellular space] ⇌ L-Aspartate [cytosol] + H+ [cytosol]
   Genes: WP_058885086.1

6. Cobalt (Co+2) transport via diffusion (extracellular to cytoplasm)
   Co2+ [cytosol] ⇌ Co2+ [extracellular space]

7. Copper export via ATPase, EC 3.6.3.4
   ATP [cytosol] + Cu2+ [cytosol] + H2O [cytosol] → ADP [cytosol] + H+ [cytosol] + Phosphate [cytosol] + Cu2+ [extracellular space]
   Genes: WP_058885591.1

8. Cytidine transport in via proton symport
   Cytidine [extracellular space] + H+ [extracellular space] → Cytidine [cytosol] + H+ [cytosol]
   Genes: WP_058885960.1

9. D-alanine transport via proton symport
   D-Alanine [extracellular space] + H+ [extracellular space] ⇌ D-Alanine [cytosol] + H+ [cytosol]
   Genes: WP_058885606.1

10. D-serine transport via proton symport
   H+ [extracellular space] + D-Serine [extracellular space] ⇌ H+ [cytosol] + D-Serine [cytosol]
   Genes: WP_058885606.1

11. Iron (II) transport via ABC system
   ATP [cytosol] + H2O [cytosol] + Fe2+ [extracellular space] → ADP [cytosol] + Fe2+ [cytosol] + H+ [cytosol] + Phosphate [cytosol]
   Genes: WP_058884018.1 or WP_058884282.1

12. Iron  III  dicitrate transport via ABC system
   ATP [cytosol] + H2O [cytosol] + 2 Citrate [extracellular space] + Fe3+ [extracellular space] → ADP [cytosol] + 2 Citrate [cytosol] + Fe3+ [cytosol] + H+ [cytosol] + Phosphate [cytosol]
   Genes: WP_083501087.1

13. Folate transport via proton simport
   H+ [extracellular space] + Folate [extracellular space] ⇌ H+ [cytosol] + Folate [cytosol]

14. L glutamate transport via proton symport  reversible
   L-Glutamate [extracellular space] + H+ [extracellular space] ⇌ L-Glutamate [cytosol] + H+ [cytosol]
   Genes: WP_058885086.1

15. Na+/glutamate symport
   L-Glutamate [extracellular space] + Sodium [extracellular space] → L-Glutamate [cytosol] + Sodium [cytosol]
   Genes: WP_058885086.1

16. Glycine betaine transport via proton symport, reversible
   Glycine betaine [extracellular space] + H+ [extracellular space] ⇌ Glycine betaine [cytosol] + H+ [cytosol]

17. L isoleucine reversible transport via proton symport
   H+ [extracellular space] + L-Isoleucine [extracellular space] ⇌ H+ [cytosol] + L-Isoleucine [cytosol]
   Genes: WP_058884021.1

18. Inositol transport in via proton symport
   H+ [extracellular space] + Myo-Inositol [extracellular space] ⇌ H+ [cytosol] + Myo-Inositol [cytosol]

19. Potassium transport via uniport (facilitated diffusion)
   Potassium [extracellular space] → Potassium [cytosol]
   Genes: WP_058885237.1

20. L leucine reversible transport via proton symport
   H+ [extracellular space] + L-Leucine [extracellular space] ⇌ H+ [cytosol] + L-Leucine [cytosol]
   Genes: WP_058884021.1

21. Malate HNa lactate antiporter
   L-Lactate [cytosol] + Sodium [cytosol] + 2 H+ [extracellular space] + L-Malate [extracellular space] → 2 H+ [cytosol] + L-Malate [cytosol] + L-Lactate [extracellular space] + Sodium [extracellular space]
   Genes: WP_058885909.1

22. Magnesium transport in/out via permease (no H+)
   Magnesium [extracellular space] → Magnesium [cytosol]
   Genes: WP_058886124.1

23. Manganese transport via ABC system, EC 3.6.3.35
   ATP [cytosol] + H2O [cytosol] + Mn2+ [extracellular space] → ADP [cytosol] + H+ [cytosol] + Mn2+ [cytosol] + Phosphate [cytosol]
   Genes: WP_058884151.1 and WP_058884152.1 and WP_058884153.1 and WP_058884154.1

24. Nickel transport via ABC system, EC 3.6.3.24
   ATP [cytosol] + H2O [cytosol] + Nickel [extracellular space] → ADP [cytosol] + H+ [cytosol] + Nickel [cytosol] + Phosphate [cytosol]

25. O-antigen unit (O5) translocase
   H+ [periplasm] + Undecaprenyl diphosphate galactose-rhamnose-mannose-abequose-acetyl [cytosol] → H+ [cytosol] + Undecaprenyl diphosphate galactose-rhamnose-mannose-abequose-acetyl [periplasm]

26. O-antigen unit (O5) translocase
   Undecaprenyl diphosphate galactose-rhamnose-mannose-abequose-acetyl [periplasm] → Undecaprenyl diphosphate galactose-rhamnose-mannose-abequose-acetyl [extracellular space]

27. Sulfate transport in via proton symport
   H+ [extracellular space] + Sulfate [extracellular space] → H+ [cytosol] + Sulfate [cytosol]
   Genes: WP_058885489.1 or WP_058886057.1

28. Sulfur diffusion
   Sulfur [extracellular space] ⇌ Sulfur [cytosol]
   Genes: none (spontaneous)

29. Thymidine transport in via proton symport
   H+ [extracellular space] + Thymidine [extracellular space] → H+ [cytosol] + Thymidine [cytosol]
   Genes: WP_058885960.1

30. L valine reversible transport via proton symport
   H+ [extracellular space] + L-Valine [extracellular space] ⇌ H+ [cytosol] + L-Valine [cytosol]
   Genes: WP_058884021.1

31. Formate transport in via proton symport
   Formate [extracellular space] + H+ [extracellular space] → Formate [cytosol] + H+ [cytosol]
   Genes: WP_058884032.1

32. Formate transport via diffusion
   Formate [cytosol] → Formate [extracellular space]
   Genes: WP_058884032.1

Genes: WP_058885373.1, WP_058885960.1, WP_058885086.1, WP_058885591.1, WP_058885606.1, WP_058884018.1, WP_058884282.1, WP_083501087.1, WP_058884032.1, WP_058884021.1, WP_058885237.1, WP_058885909.1, WP_058886124.1, WP_058884151.1, WP_058884152.1, WP_058884153.1, WP_058884154.1, WP_058885489.1, WP_058886057.1

Subsystem: Transport